Acetyl-CoA biosynthesis in Amycolatopsis echigonensis

Class: Metabolic intermediate biosynthesis. Proteins placed by automatic annotation (unreviewed entries).

Sub-pathway: acetyl-CoA from acetate
Step 1 of 2: acetate kinase (EC 2.7.2.1). Genes: ackA (ATK30_7298, A0A2N3WR85)
  acetate + ATP = acetyl phosphate + ADP [RHEA:11352]
